Gut microbiome atlas model msp_0949, a genome-scale metabolic model of unclassified Erysipelotrichaceae (metagenomic species pangenome msp_0949): subsystems with one or two reactions
The model file names no subsystems; reactions are grouped by the subsystem or pathway that their identifiers have in BiGG, VMH, KEGG or MetaCyc, so a group may be only a fragment of its pathway.

- H2O + PPi => 2 Phosphate + 2 H+ in the cytosol. Pyrophosphate phosphohydrolase (EC 3.6.1.1), no gene assigned.
Subsystem: (aminomethyl)phosphonate degradation

- NAD + CoA + Pyruvate => NADH + CO2 + Acetyl-CoA in the cytosol. pyruvate:NAD+ 2-oxidoreductase (CoA-acetylating) (EC 1.2.4.1, 1.8.1.4, 2.3.1.12, 1.2.1.51), no gene assigned.
Subsystem: pyruvate fermentation to acetate and lactate I

- Phosphate + Acetyl-CoA + H+ <=> CoA + Acetylphosphate in the cytosol. Acetyl-CoA:orthophosphate acetyltransferase (EC 2.3.1.8), no gene assigned.
- ADP + Acetylphosphate => ATP + Acetate + H+ in the cytosol. ATP:acetate phosphotransferase (EC 2.7.2.1, 2.7.2.15), no gene assigned.
Subsystem: Taurine and hypotaurine metabolism

- ATP + D-Glucose => ADP + D-glucose-6-phosphate in the cytosol. ATP:D-glucose 6-phosphotransferase (EC 2.7.1.1, 2.7.1.2), no gene assigned.
- NADH + H+ + 2-Inosose => NAD + L-Inositol in the cytosol. myo-Inositol:NAD+ 2-oxidoreductase (EC 1.1.1.18), no gene assigned.
Subsystem: Streptomycin biosynthesis

- HMG-CoA <=> Acetyl-CoA + Acetoacetate in the cytosol. (S)-3-Hydroxy-3-methylglutaryl-CoA acetoacetate-lyase (EC 4.1.3.4), no gene assigned.
- Succinyl-CoA + Acetoacetate <=> Succinate + Acetoacetyl-CoA in the cytosol. Succinyl-CoA:3-oxo-acid CoA-transferase (EC 2.8.3.5), no gene assigned.
Subsystem: Synthesis and degradation of ketone bodies

- H2O + 3-phosphoadenylylsulfate => Phosphate + H+ + APS in the cytosol. 3'-Phospho-5'-adenylyl sulfate 3'(2')-phosphohydrolase (EC 3.1.3.7), no gene assigned.
Subsystem: Sulfur metabolism

- MTTL + O-Acetyl-L-homoserine => Acetate + L-Methionine + H+ in the cytosol. O-Acetyl-L-homoserine acetate-lyase (adding methanethiol) (EC 2.5.1.49, 4.2.99.10), no gene assigned.
Subsystem: S-methyl-5-thio-alpha-D-ribose 1-phosphate degradation II

- ATP + D-fructose-6-phosphate => ADP + D-fructose-1,6-bisphosphate in the cytosol. ATP:D-fructose-6-phosphate 1-phosphotransferase (EC 2.7.1.11), no gene assigned.
- D-fructose-1,6-bisphosphate <=> Glycerone-phosphate + Glyceraldehyde3-phosphate in the cytosol. D-Fructose-1,6-bisphosphate D-glyceraldehyde-3-phosphate-lyase (EC 4.1.2.13), no gene assigned.
Subsystem: Methane metabolism

- Phosphoenolpyruvate + Glycerone => Pyruvate + Glycerone-phosphate in the cytosol. Phosphoenolpyruvate:glycerone phosphotransferase (EC 2.7.1.121), no gene assigned.
Subsystem: glycerol degradation V

- D-fructose-6-phosphate + Glyceraldehyde3-phosphate <=> D-Xylulose5-phosphate + D-Erythrose4-phosphate in the cytosol. D-Fructose 6-phosphate:D-glyceraldehyde-3-phosphate glycolaldehyde (EC 2.2.1.1), no gene assigned.
- Sedoheptulose 1,7-bisphosphate <=> Glycerone-phosphate + D-Erythrose4-phosphate in the cytosol. Sedoheptulose 1,7-bisphosphate D-glyceraldehyde-3-phosphate-lyase (EC 4.1.2.13), no gene assigned.
Subsystem: Carbon fixation in photosynthetic organisms

- PPi + Biotinyl-5-AMP => ATP + H+ + BIOT in the cytosol. Biotin:CoA ligase (AMP-forming) (EC 6.2.1.11, 6.3.4.9, 6.3.4.10, 6.3.4.11, 6.3.4.15), no gene assigned.
- Biotinyl-5-AMP + Apo-[carboxylase] => AMP + Holo-[carboxylase] in the cytosol. Biotinyl-5'-AMP:apo-[carboxylase] ligase (AMP-forming) (EC 6.3.4.9, 6.3.4.10, 6.3.4.11, 6.3.4.15), no gene assigned.
Subsystem: Biotin metabolism

- CoA + 3-Oxohexanoyl-CoA => Acetyl-CoA + Butyryl-CoA in the cytosol. Acetyl-CoA:acetyl-CoA C-acetyltransferase (EC 2.3.1.9, 2.3.1.16), no gene assigned.
- NADPH + H+ + 3-Oxoacyl-CoA => NADP + (R)-3-Hydroxyacyl-CoA in the cytosol. (3R)-3-Hydroxyacyl-CoA:NADP+ oxidoreductase (EC 1.1.1.36), no gene assigned.
Subsystem: Fatty acid elongation

- ADP + Carbamoylphosphate => ATP + H+ + Carbamate in the cytosol. ATP:carbamate phosphotransferase (EC 2.7.2.2), no gene assigned.
- O2 + FMNH2 + Ethylnitronate => H2O + FMN + Acetaldehyde + Nitrite in the cytosol. ethylnitronate:oxygen 2-oxidoreductase (nitrite-forming) (EC 1.13.12.16), no gene assigned.
Subsystem: Nitrogen metabolism

- D-Arabinose5-phosphate <=> D-Ribulose5-phosphate in the cytosol. D-Arabinose-5-phosphate ketol-isomerase (EC 5.3.1.13), no gene assigned.
Subsystem: superpathway of (Kdo)2-lipid A biosynthesis

- 4-Hydroxy-2-ketopimelate <=> Pyruvate + 4-Oxobutanoate in the cytosol. 4-hydroxy-2-oxo-heptandioate succinate semialdehyde-lyase (EC 4.1.2.-), no gene assigned.
Subsystem: 4-hydroxyphenylacetate degradation

- NADH + H+ + 5-Dehydrogluconate => NAD + GLCN in the cytosol. D-Gluconate:NAD+ 5-oxidoreductase (EC 1.1.1.69), no gene assigned.
- NADPH + H+ + 5-Dehydrogluconate => NADP + GLCN in the cytosol. D-Gluconate:NADP+ 5-oxidoreductase (EC 1.1.1.69), no gene assigned.
Subsystem: L-idonate degradation

- ATP + Sedoheptulose7-phosphate => ADP + Sedoheptulose 1,7-bisphosphate in the cytosol. ATP:Sedoheptulose 7-phosphate 1-phosphotransferase (EC 2.7.1.11), no gene assigned.
Subsystem: sedoheptulose bisphosphate bypass

- Pyruvate + L-Aspartate4-semialdehyde => 2 H2O + H+ + Dihydrodipicolinate in the cytosol. L-Aspartate-4-semialdehyde hydro-lyase (adding pyruvate and (EC 4.2.1.52), no gene assigned.
Subsystem: L-lysine biosynthesis I

- Succinyl-CoA + Itaconate <=> Succinate + Itaconyl-CoA in the cytosol. Succinyl-CoA:citramalate CoA-transferase (EC 2.8.3.7), no gene assigned.
Subsystem: C5-Branched dibasic acid metabolism

- H2O + (R)-Amygdalin => D-Glucose + (R)-Prunasin in the cytosol. amygdalin beta-glucosidase (EC 3.2.1.117), no gene assigned.
- H2O + (R)-Prunasin => D-Glucose + Mandelonitrile in the cytosol. (R)-Prunasin beta-D-glucohydrolase (EC 3.2.1.118), no gene assigned.
Subsystem: Cyanoamino acid metabolism

- CTP + H+ + 2-Trimethylaminoethylphosphonate <=> PPi + CMP-2-trimethylaminoethylphosphonate in the cytosol. CTP:choline-phosphate cytidylyltransferase (EC 2.7.7.15), no gene assigned.
- Acetyl-CoA + Demethylphosphinothricin <=> CoA + N-Adpt in the cytosol. acetyl-CoA:demethylphosphinothricin N-acetyltransferase (EC 2.3.1.-, 2.3.1.183), no gene assigned.
Subsystem: Phosphonate and phosphinate metabolism

- NADH + H+ + 3alpha,12alpha-Dihydroxy-7-oxo-5beta-cholanate => NAD + Cholate in the cytosol. 3alpha,7alpha,12alpha-Trihydroxy-5beta-cholanate:NAD+ (EC 1.1.1.159), no gene assigned.
Subsystem: glycocholate metabolism (bacteria)

- H2O + 4-Nitrophenyl phosphate => Phosphate + H+ + PNP in the cytosol. 4-Nitrophenyl phosphate phosphohydrolase (EC 3.1.3.1, 3.1.3.2, 3.1.3.41), no gene assigned.
Subsystem: Aminobenzoate degradation

- NADH + H+ + D-Lactaldehyde => NAD + (R)-1,2-Propanediol in the cytosol. (R)-Propane-1,2-diol:NAD+ oxidoreductase (EC 1.1.1.77), no gene assigned.
Subsystem: methylglyoxal degradation VI

- Glycine + 4-Trimethylammoniobutanal <=> 3-Hydroxy-N6,N6,N6-trimethyl-L-lysine in the cytosol. 5,10-Methylenetetrahydrofolate:glycine hydroxymethyltransferase (EC 2.1.2.1, 4.1.2.-), no gene assigned.
Subsystem: Lysine degradation

- H2O + N4-(Acetyl-beta-D-glucosaminyl)asparagine <=> L-Aspartate + H+ + N-Acetyl-beta-D-glucosaminylamine in the cytosol. N4-(beta-N-Acetyl-D-glucosaminyl)-L-asparagine amidohydrolase (EC 3.5.1.26), no gene assigned.
Subsystem: L-asparagine degradation III (mammalian)

- NADPH + O2 + H+ + Toluol => H2O + NADP + o-Cresol in the cytosol. Toluene,NADPH:oxogen oxidoreductase (2-hydroxylating) (EC 1.14.13.7), no gene assigned.
- NADPH + O2 + H+ + o-Cresol => H2O + NADP + 3-Methylcatechol in the cytosol. o-Cresol,NADPH:oxogen oxidoreductase (2-hydroxylating) (EC 1.14.13.7), no gene assigned.
Subsystem: Toluene degradation

- O-Acetyl-L-serine + Selenide <=> Acetate + H+ + Selenocysteine in the cytosol. O3-Acetyl-L-serine acetate-lyase (adding hydrogen sulfide) (EC 2.5.1.47), no gene assigned.
Subsystem: superpathway of seleno-compound metabolism

- H2O + NADP + 2,4-Diaminopentanoate <=> NADPH + NH3 + H+ + 2-Amino-4-oxopentanoate in the cytosol. D-threo-2,4-diaminopentanoate:NADP+ oxidoreductase(phosphorylating) (EC 1.2.1.12, 1.4.1.12), no gene assigned.
Subsystem: D-Arginine and D-ornithine metabolism

- H2O + 3-Ketolactose => beta-D-Glucose + 3-Keto-beta-D-galactose in the cytosol. 3-Ketolactose galactohydrolase (EC 3.2.1.23), no gene assigned.
Subsystem: lactose degradation II

- H2O + beta-D-Glucosyl-2-coumarinate => D-Glucose + 2-Coumarinate in the cytosol. beta-D-Glucosyl-2-coumarinate glucohydrolase (EC 3.2.1.21), no gene assigned.
- S-Adenosyl-L-methionine + 5-Hydroxyferuloyl-CoA <=> S-Adenosyl-homocysteine + H+ + Sinapoyl-CoA in the cytosol. S-adenosyl-L-methionine:caffeoyl-CoA 3-O-methyltransferase (EC 2.1.1.104), no gene assigned.
Subsystem: Phenylpropanoid biosynthesis

- H2O + Chloroacetic acid <=> H+ + Cl- + Glycolate in the cytosol. Chloroacetic acid halidohydrolase (EC 3.8.1.2, 3.8.1.3), no gene assigned.
Subsystem: Chlorocyclohexane and chlorobenzene degradation

- H2O + 2-Hydroxy-6-oxoocta-2,4,7-trienoate => H+ + Acrylate + Oxopent-4-enoate in the cytosol. 2-Hydroxy-6-oxoocta-2,4,7-trienoate formylhydrolase (EC 3.7.1.9), no gene assigned.
- Acetate + Lactoyl-CoA <=> Acetyl-CoA + L-Lactate in the cytosol. rxn03798 (EC 2.8.3.1), no gene assigned.
Subsystem: Styrene degradation

- UDP-N-acetyl-D-mannosamine + Undecaprenyl diphospho N-acetyl-glucosamine <=> UDP + N-Acetyl-beta-D-mannosaminyl-1,4-N-acetyl-D- glucosaminyldiphosphoundecaprenol in the cytosol. UDP-N-acetyl-D-mannosamine:N-acetyl-beta-D- (EC 2.4.1.187), no gene assigned.
Subsystem: poly(ribitol phosphate) wall teichoic acid biosynthesis I (B. subtilis)

- H2O + D-Glycero-D-manno-heptose1-7-bisphosphate => Phosphate + H+ + D-Glycero-D-manno-heptose1-phosphate in the cytosol. D-glycero-D-manno-heptose 1,7-bisphosphate phosphatase (EC 3.1.-.-), no gene assigned.
Subsystem: Lipopolysaccharide biosynthesis

- NADH + FMN + H+ => NAD + FMNH2 in the cytosol. FMNH2:NAD+ oxidoreductase (EC 1.5.1.29), no gene assigned.
- NADPH + FMN + H+ => NADP + FMNH2 in the cytosol. FMNH2:NADP+ oxidoreductase (EC 1.5.1.29), no gene assigned.
Subsystem: Butirosin and neomycin biosynthesis

- H2O + 2-Hydroxy-5-methyl-cis,cis-muconic semialdehyde => Formate + H+ + 2-Hydroxy-cis-hex-2,4-dienoate in the cytosol. 2-Hydroxy-5-methyl-cis,cis-muconic-semialdehyde formylhydrolase (EC 3.7.1.9), no gene assigned.
Subsystem: Xylene degradation

- ribose-5-phosphate + Aminofructose 6-phosphate => Sedoheptulose7-phosphate + Iminoerythrose 4-phosphate in the cytosol. sedoheptulose-7-phosphate:D-glyceraldehyde-3-phosphate (EC 2.2.1.1), no gene assigned.
Subsystem: Biosynthesis of ansamycins

- S-Adenosyl-L-methionine + Aklanonic acid => S-Adenosyl-homocysteine + Aklanonic acid methyl ester in the cytosol. rxn04512 (EC 2.1.1.-, 2.1.1.288), no gene assigned.
- S-Adenosyl-L-methionine + Nogalonic acid => S-Adenosyl-homocysteine + NAME in the cytosol. rxn07140 (EC 2.1.1.-), no gene assigned.
Subsystem: Biosynthesis of type II polyketide products

- NADH + H+ + 1-Naphthaldehyde => NAD + 1-Naphthalenemethanol in the cytosol. alcohol:NAD+ oxidoreductase (EC 1.1.1.1), no gene assigned.
- NADH + H+ + 2-Naphthaldehyde => NAD + (2-Naphthyl)methanol in the cytosol. alcohol:NAD+ oxidoreductase (EC 1.1.1.1), no gene assigned.
Subsystem: Naphthalene degradation

- NADP + 1,2-Dihydronaphthalene-1,2-diol => NADPH + H+ + 1,2-Naphthalenediol in the cytosol. 1,2-Dihydronaphthalene-1,2-diol dehydrogenase (EC 1.3.1.20), no gene assigned.
Subsystem: Metabolism of xenobiotics by cytochrome P450

- ATP + CoA + H+ + Myristic acid => PPi + AMP + Myristoyl-CoA in the cytosol. fatty-acid--CoA ligase (tetradecanoate) (EC 6.2.1.3), no gene assigned.
Subsystem: long-chain fatty acid activation

- S-Ribosylhomocysteine => Homocysteine + 4-5-dihydroxy-2-3-pentanedione in the cytosol. S-(5-deoxy-D-ribos-5-yl)-L-homocysteine homocysteine-lyase (EC 4.4.1.21), no gene assigned.
Subsystem: S-adenosyl-L-methionine cycle I

- Acyl-CoA + 1-Alkyl-sn-glycero-3-phosphate => CoA + 2-Acyl-1-alkyl-sn-glycero-3-phosphate in the cytosol. Acetyl-CoA:1-alkyl-sn-glycero-3-phosphate 2-O-acetyltransferase (EC 2.3.1.51), no gene assigned.
Subsystem: Ether lipid metabolism

- H2O + GM2 => N-Acetyl-D-chondrosamine + GM3 in the cytosol. N-Acetyl-D-galactosaminyl-(N-acetylneuraminyl)-D-galactosyl-D- (EC 3.2.1.52), no gene assigned.
Subsystem: Glycosphingolipid biosynthesis - ganglio series

- H2O + Penam => H+ + Penicilloic acid in the cytosol. Penicillin hydrolase (EC 3.5.2.6), no gene assigned.
Subsystem: Penicillin and cephalosporin biosynthesis

- 2 ATP + NH3 + H2CO3 => 2 ADP + Phosphate + H+ + Carbamoylphosphate in the cytosol. rxn07456 (EC 6.3.5.5), no gene assigned.
Subsystem: UREA CYCLE

- H2O + Ala-Ala <=> 2 D-Alanine in the cytosol. D-Ala-D-Ala dipeptidase (EC 3.4.13.22, 3.4.17.14), no gene assigned.
Subsystem: vancomycin resistance I

- NADPH + H+ + 3-Oxostearoyl-CoA => NADP + 3-Hydroxystearoyl-CoA in the cytosol. rxn07573 (EC 1.1.1.-), no gene assigned.
Subsystem: Biosynthesis of unsaturated fatty acids

- UDP-N-acetylglucosamine + Undecaprenylphosphate <=> UMP + Undecaprenyl diphospho N-acetyl-glucosamine in the cytosol. UDP-N-acetylglucosamine:undecaprenylphosphate N-acetylglucosamine -1-phosphate transferase (EC 2.7.8.33), no gene assigned.
Subsystem: enterobacterial common antigen biosynthesis

- NAD + CoA + 2-Oxoglutarate => NADH + CO2 + Succinyl-CoA in the cytosol. 2-Oxogluterate dehydrogenase (EC 1.2.4.2, 1.8.1.4, 2.3.1.61), no gene assigned.
Subsystem: superpathway of cytosolic glycolysis (plants), pyruvate dehydrogenase and TCA cycle

- NADH + H+ + (2E)-Hexadecenoyl-[acp] => NAD + Palmitoyl-ACP in the cytosol. enoyl-[acyl-carrier-protein] reductase (NADH) (n-C16:0) (EC 1.3.1.9), no gene assigned.
Subsystem: superpathway of fatty acid biosynthesis II (plant)

- NADPH + H+ + 2-Aceto-2-hydroxybutanoate => NADP + 2,3-Dihydroxy-3-methylvalerate in the cytosol. ketol-acid reductoisomerase (2-Acetolactate) (EC 1.1.1.86), no gene assigned.
Subsystem: superpathway of branched chain amino acid biosynthesis

- Acetyl-CoA + Spermidine => CoA + H+ + N1-Acetylspermidine in the cytosol. Spermidine acetyltransferase (EC 2.3.1.57), no gene assigned.
Subsystem: spermine and spermidine degradation I

- Glycerol-3-phosphate + strcoa => CoA + 1-octadecanoyl-sn-glycerol 3-phosphate in the cytosol. stearoyl-glycerol-3-phosphate O-acyltransferase (EC 2.3.1.15), no gene assigned.
Subsystem: superpathway of phospholipid biosynthesis I (bacteria)

- ATP + fructoselysine => ADP + Fructoselysine 6-phosphate in the cytosol. rxn11510 (EC 2.7.1.-), no gene assigned.
Subsystem: fructoselysine and psicoselysine degradation

- H2O + Monoethylglycinexylidide <=> H+ + 2,6-DMA + N-Ethylglycine in the cytosol. Monoethylglycinexylidide amidohydrolase (EC 3.1.1.1), no gene assigned.
Subsystem: Drug metabolism - cytochrome P450

- NAD + trans-3-Chloro-2-propene-1-ol <=> NADH + H+ + 3-Chloroallyl aldehyde in the cytosol. trans-3-Chloro-2-propene-1-ol:NAD+ oxidoreductase (EC 1.1.1.1), no gene assigned.
- NAD + cis-3-Chloro-2-propene-1-ol <=> NADH + H+ + cis-3-Chloroallyl aldehyde in the cytosol. cis-3-Chloro-2-propene-1-ol:NAD+ oxidoreductase (EC 1.1.1.1), no gene assigned.
Subsystem: Chloroalkane and chloroalkene degradation

- ADP [cytosol] + Phosphate [cytosol] + 4 H+ [extracellularC] => H2O [cytosol] + ATP [cytosol] + 3 H+ [cytosol]. ATP synthase (four protons for one ATP) (periplasm) (EC 3.6.3.14, 7.1.2.2), no gene assigned.
Subsystem: ATP biosynthesis

- ADP + Phosphate + Isovaleryl-CoA => ATP + CoA + Isovaleric acid in the cytosol. 4-Methyl-2-oxopentanoate:NAD+ oxidoreductase (EC 1.2.1.25), no gene assigned.
Subsystem: L-leucine degradation I